Organism: Fusarium acutatum. Proteins placed by automatic annotation (unreviewed entries).

Member: sphingolipid 4-desaturase (EC 1.14.19.17). Genes: FACUT_12752 (A0A8H4JBU3)
  an N-acylsphinganine + 2 Fe(II)-[cytochrome b5] + O2 + 2 H(+) = an N-acylsphing-4-enine + 2 Fe(III)-[cytochrome b5] + 2 H2O [RHEA:46544]
Other members. Genes: FACUT_2483 (A0A8H4JZA9), FACUT_107 (A0A8H4K5V9), FACUT_4912 (A0A8H4NKF7)

Pathway: sphingolipid metabolism (lipid metabolism) in Fusarium acutatum.
